Organism: Triticum dicoccoides
Source: MapMan bin assignment (PLAZA 5.0)

Genes assigned to this bin (9):
- LOC119340640 (triacylglycerol lipase 2-like)
- LOC119367781 (triacylglycerol lipase 2-like)
- TRIDC7AG033590
- TRIDC5AG026340
- LOC119308583 (triacylglycerol lipase 1-like)
- LOC119338318 (triacylglycerol lipase 2-like)
- TRIDC7AG054280
- LOC119359431 (triacylglycerol lipase 2-like)
- TRIDC7BG024790

MapMan bin: Lipid metabolism > lipid degradation > triacylglycerol lipase activities > diacyl-/triacylglycerol lipase activities > lipase (LIP)
Identifier: 5.7.1.2.2
Parent bin: Lipid metabolism > lipid degradation > triacylglycerol lipase activities > diacyl-/triacylglycerol lipase activities
